Cholesterol biosynthesis

Organism: Bos taurus
Source: Reactome R-BTA-191273; GO: cholesterol biosynthetic process (GO:0006695)

Inferred computationally, by protein orthology, from the curated human pathway; names of forms and residue numbers follow that pathway's proteins.

References, PMID: 16054061, 12668600, 3524618, 11969204, 1390320

Parent pathway: Metabolism of steroids
Contains the pathways:
- Cholesterol biosynthesis from zymosterol (modified Kandutsch-Russell pathway)
- Cholesterol biosynthesis via desmosterol (Bloch pathway)
- Zymostenol biosynthesis via lathosterol (Kandutsch-Russell pathway)
- Lanosterol biosynthesis

Steps:

Step 1: ARV1 transports CHOL from ER membrane to plasma membrane
CHOL [endoplasmic reticulum membrane] → CHOL [plasma membrane]
Enzyme or catalyst: ARV1 [endoplasmic reticulum membrane], sterol transfer activity
Where:
  CHOL = cholesterol
References, PMID: 11063737, 12145310
Follows, from another pathway: Reduction of desmosterol to cholesterol (in Cholesterol biosynthesis via desmosterol (Bloch pathway)); DHCR7 reduces 7-dehydroCHOL to CHOL (in Cholesterol biosynthesis from zymosterol (modified Kandutsch-Russell pathway))

Participating genes (sub-pathways included) (25): ACAT2, ARV1, CYP51A1, DHCR24, DHCR7, EBP, F1MY26, FDFT1, GGPS1, HMGCR, HMGCS1, HSD17B7, IDI1, LBR, LSS, MSMO1, MVD, MVK, NSDHL, PLPP6, SC5D, SQLE, SREBF1, SREBF2, TM7SF2